Organism: Pradoshia eiseniae. Proteins placed by automatic annotation (unreviewed entries).

Sub-pathway: (S)-dihydroorotate from bicarbonate
Step 1 of 3: carbamoyl-phosphate synthase (glutamine-hydrolyzing) (EC 6.3.5.5); glutaminase (EC 3.5.1.2). Genes: carA (CYL18_11150, A0A2S7MYP1)
  hydrogencarbonate + L-glutamine + 2 ATP + H2O = carbamoyl phosphate + L-glutamate + 2 ADP + phosphate + 2 H(+) [RHEA:18633]
  L-glutamine + H2O = L-glutamate + NH4(+) [RHEA:15889]
Step 1 of 3: carbamoyl-phosphate synthase (glutamine-hydrolyzing) (EC 6.3.5.5); carbamoyl-phosphate synthase (ammonia) (EC 6.3.4.16). Genes: carB (CYL18_11145, A0A2S7MYS4)
  hydrogencarbonate + L-glutamine + 2 ATP + H2O = carbamoyl phosphate + L-glutamate + 2 ADP + phosphate + 2 H(+) [RHEA:18633]
  hydrogencarbonate + NH4(+) + 2 ATP = carbamoyl phosphate + 2 ADP + phosphate + 2 H(+) [RHEA:18029]
Step 2 of 3: aspartate carbamoyltransferase (EC 2.1.3.2). Genes: pyrB (CYL18_11160, A0A2S7MYK5)
  carbamoyl phosphate + L-aspartate = N-carbamoyl-L-aspartate + phosphate + H(+) [RHEA:20013]
Step 3 of 3: dihydroorotase (EC 3.5.2.3). Genes: pyrC (CYL18_11155, A0A2S7MYP7)
  (S)-dihydroorotate + H2O = N-carbamoyl-L-aspartate + H(+) [RHEA:24296]

Sub-pathway: orotate from (S)-dihydroorotate (NAD(+) route)
Step 1 of 1: dihydroorotate dehydrogenase (NAD(+)) (EC 1.3.1.14). Genes: pyrD (CYL18_11135, A0A2S7MYP0)
  (S)-dihydroorotate + NAD(+) = orotate + NADH + H(+) [RHEA:13513]
  (S)-dihydroorotate + A = orotate + AH2 [RHEA:18073]

Sub-pathway: UMP from orotate
Step 1 of 2: orotate phosphoribosyltransferase (EC 2.4.2.10). Genes: pyrE (CYL18_11125, A0A2S7MYK0)
  orotidine 5'-phosphate + diphosphate = orotate + 5-phospho-alpha-D-ribose 1-diphosphate [RHEA:10380]
Step 2 of 2: orotidine-5'-phosphate decarboxylase (EC 4.1.1.23). Genes: pyrF (CYL18_11130, A0A2S7MYQ8)
  orotidine 5'-phosphate + H(+) = UMP + CO2 [RHEA:11596]

Not placed at a step:
Other members. Genes: pyrK (CYL18_11140, A0A2S7MYR0)

Pathway: UMP biosynthesis via de novo pathway (pyrimidine metabolism) in Pradoshia eiseniae.
